Nitrate reduction (assimilation) in Colletotrichum fioriniae PJ7

Class: Nitrogen metabolism. Proteins placed by automatic annotation (unreviewed entries).

Member: nitrite reductase [NAD(P)H] (EC 1.7.1.4); nitrite reductase (NADH) (EC 1.7.1.15). Genes: CFIO01_11897 (A0A010QDC5)
  NH4(+) + 3 NAD(+) + 2 H2O = nitrite + 3 NADH + 5 H(+) [RHEA:24628]
  NH4(+) + 3 NADP(+) + 2 H2O = nitrite + 3 NADPH + 5 H(+) [RHEA:24632]
